Organism: Pannonibacter indicus. Proteins placed by automatic annotation (unreviewed entries).

Member: 3-hydroxyacyl-CoA dehydrogenase (EC 1.1.1.35). Genes: Ga0061067_101420 (A0A0K6HML6), Ga0061067_103474 (A0A0K6HVY5)
  a (3S)-3-hydroxyacyl-CoA + NAD(+) = a 3-oxoacyl-CoA + NADH + H(+) [RHEA:22432]

Pathway: fatty acid beta-oxidation (lipid metabolism) in Pannonibacter indicus.
